# Glmn
Organism: Mus musculus (translated from human by orthology)
Evidence: text mining, prediction, high-throughput screens or automatic expansion of pathway diagrams; not curated as such by hand
Identifier: Q8BZM1
Protein name: Glomulin

Text-mined or predicted regulation:
1. Mnt (Max-binding protein MNT) induces transcription of Glmn [ExTRI; PMID 12604780]
2. Mxi1 (Max-interacting protein 1) induces transcription of Glmn [ExTRI; PMID 12604780]
3. Transcription factors without a cited paper, each regulates transcription of Glmn: Ctcf, E2f4, Ets1 [PAZAR, DoRothEA confidence D]